DUMP biosynthesis in Nannospalax galili

Class: Pyrimidine metabolism. Proteins placed by automatic annotation (unreviewed entries).

Sub-pathway: dUMP from dCTP (dUTP route)
Step 2 of 2: dUTP diphosphatase (EC 3.6.1.23). Genes: Dut (A0A8C6QPK2)
  dUTP + H2O = dUMP + diphosphate + H(+) [RHEA:10248]
